MapMan bin: Protein modification > phosphorylation > STE protein kinase superfamily > protein kinase (MAP3K-WNK)
Species: Zea mays
Database: MapMan bin assignment (MapMan store resource 537)
Identifier: 18.4.2.4
Parent bin: Protein modification > phosphorylation > STE protein kinase superfamily

Genes assigned to this bin (10):
- LOC103653903 (probable serine/threonine-protein kinase WNK4)
- LOC100286279 (uncharacterized LOC100286279)
- LOC100273338 (uncharacterized LOC100273338)
- LOC100272599 (Serine/threonine-protein kinase WNK2)
- LOC103655248 (probable serine/threonine-protein kinase WNK2)
- LOC103629262 (probable serine/threonine-protein kinase WNK2)
- LOC100383268 (Serine/threonine-protein kinase WNK2)
- LOC103654279 (probable serine/threonine-protein kinase WNK8)
- LOC100284289 (serine/threonine-protein kinase WNK4)
- LOC100273552 (uncharacterized LOC100273552)
